Pathway: Sulfur metabolism - Salinivibrio costicola
KEGG pathway scot00920
Organism: Salinivibrio costicola (Prokaryotes > Bacteria > other Gammaproteobacteria > Salinivibrio)
Projected from a reference pathway through KEGG orthologs, so not all of it need apply to this organism.
Class: Metabolism > Energy metabolism

Sulfur is an essential element for life and the metabolism of organic sulfur compounds plays an important role in the global sulfur cycle. Sulfur occurs in various oxidation states ranging from +6 in sulfate to -2 in sulfide (H2S). Sulfate reduction can occur in both an energy consuming assimilatory pathway and an energy producing dissimilatory pathway. The assimilatory pathway, which is found in a wide range of organisms, produces reduced sulfur compounds for the biosynthesis of S-containing amino acids and does not lead to direct excretion of sulfide. In the dissimilatory pathway, which is restricted to obligatory anaerobic bacterial and archaeal lineages, sulfate (or sulfur) is the terminal electron acceptor of the respiratory chain producing large quantities of inorganic sulfide. Both pathways start from the activation of sulfate by reaction with ATP to form adenylyl sulfate (APS). In the assimilatory pathway APS is converted to 3'-phosphoadenylyl sulfate (PAPS) and then reduced to sulfite, and sulfite is further reduced to sulfide by the assimilatory sulfite reductase. In the dissimilatory pathway APS is directly reduced to sulfite, and sulfite is further reduced to sulfide by the dissimilatory sulfite reductase. The capacity for oxidation of sulfur is quite widespread among bacteria and archaea, comprising phototrophs and chemolithoautotrophs. The SOX (sulfur-oxidation) system is a well-known sulfur oxidation pathway and is found in both photosynthetic and non-photosynthetic sulfur-oxidizing bacteria. Green sulfur bacteria and purple sulfur bacteria carry out anoxygenic photosynthesis with reduced sulfur compounds such as sulfide and elemental sulfur, as well as thiosulfate (in some species with the SOX system), as the electron donor for photoautotrophic growth. In some chemolithoautotrophic sulfur oxidizers (such as Thiobacillus denitrificans), it has been suggested that dissimilatory sulfur reduction enzymes operate in the reverse direction, forming a sulfur oxidation pathway from sulfite to APS and then to sulfate.

[Assimilatory sulfate reduction, sulfate => H2S (module M00176, complete in this genome)]
1) Sulfate <=> Adenylyl sulfate. ATP + Sulfate <=> Diphosphate + Adenylyl sulfate (R00529, EC 2.7.7.4). Catalysed by sulfate adenylyltransferase subunit 1: cysN (HBA18_12020); sulfate adenylyltransferase subunit 2: cysD (HBA18_12025).
2) Adenylyl sulfate => 3'-Phosphoadenylyl sulfate. ATP + Adenylyl sulfate <=> ADP + 3'-Phosphoadenylyl sulfate (R00509, EC 2.7.1.25). Catalysed by adenylylsulfate kinase: cysC (HBA18_12010).
3) 3'-Phosphoadenylyl sulfate => Sulfite. Thioredoxin + 3'-Phosphoadenylyl sulfate <=> Thioredoxin disulfide + Sulfite + Adenosine 3',5'-bisphosphate (R02021, EC 1.8.4.8). Catalysed by phosphoadenosine phosphosulfate reductase: HBA18_12070.
4) Sulfite <=> Hydrogen sulfide. Hydrogen sulfide + 3 NADP+ + 3 H2O <=> Sulfite + 3 NADPH + 3 H+ (R00858, EC 1.8.1.2). Catalysed by sulfite reductase (NADPH) flavoprotein alpha-component: HBA18_12080; sulfite reductase (NADPH) hemoprotein beta-component: cysI (HBA18_12075).

[Cysteine biosynthesis, serine => cysteine (module M00021, complete in this genome)]
1) L-Serine => O-Acetyl-L-serine. L-Serine + Acetyl-CoA <=> O-Acetyl-L-serine + CoA (R00586, EC 2.3.1.30). Catalysed by serine O-acetyltransferase: HBA18_00830, cysE (HBA18_00900), HBA18_06320, HBA18_08975.
2) O-Acetyl-L-serine + Hydrogen sulfide => L-Cysteine. O-Acetyl-L-serine + Hydrogen sulfide <=> L-Cysteine + Acetate (R00897, EC 2.5.1.47). Catalysed by cysteine synthase: cysK (HBA18_04020), HBA18_04590.

[Further reactions]
  3-(Methylthio)propanoate => 3-(Methylthio)propanoyl-CoA. ATP + 3-(Methylthio)propanoate + CoA <=> AMP + Diphosphate + 3-(Methylthio)propanoyl-CoA (R10820, EC 6.2.1.44). Catalysed by 3-(methylthio)propionyl---CoA ligase: HBA18_06285.
  3'-Phosphoadenylyl sulfate => Adenylyl sulfate. 3'-Phosphoadenylyl sulfate + H2O <=> Adenylyl sulfate + Orthophosphate (R00508, EC 3.1.3.7). Catalysed by 3'(2'), 5'-bisphosphate nucleotidase: cysQ (HBA18_12775).
  O-Succinyl-L-homoserine + Hydrogen sulfide => Succinate + L-Homocysteine. O-Succinyl-L-homoserine + Hydrogen sulfide <=> L-Homocysteine + Succinate (R01288, EC 2.5.1.48). Catalysed by cystathionine gamma-synthase: metB (HBA18_01020).
  Thiosulfate => Sulfite. Thiosulfate + Cyanide ion <=> Sulfite + Thiocyanate (R01931, EC 2.8.1.1). Catalysed by thiosulfate/3-mercaptopyruvate sulfurtransferase: HBA18_16415; thiosulfate sulfurtransferase: glpE (HBA18_00435).
  L-Homoserine => O-Succinyl-L-homoserine. Succinyl-CoA + L-Homoserine <=> CoA + O-Succinyl-L-homoserine (R01777, EC 2.3.1.46). Catalysed by homoserine O-succinyltransferase/O-acetyltransferase: metA (HBA18_01540).

[Other genes on the map]
  cysP (HBA18_14560): thiosulfate ABC transporter substrate-binding protein CysP [K02048]
  cysT (HBA18_14565): sulfate ABC transporter permease subunit CysT [K02046]
  cysW (HBA18_14570): sulfate ABC transporter permease subunit CysW [K02047]
  cysA (HBA18_14575): sulfate ABC transporter ATP-binding protein [K02045; EC 7.3.2.3]

[Compounds on the reference map, across all species]
Acetate; Succinate; 3'-Phosphoadenylyl sulfate; Adenosine 3',5'-bisphosphate; Sulfate; L-Serine; L-Methionine; Acetaldehyde; Sulfur; Sulfite; L-Cysteine; L-Homocysteine; Propanoate; Adenylyl sulfate; Taurine; L-Homoserine; Hydrogen sulfide; Thiosulfate; Methanethiol; Acrylic acid; Dimethyl sulfide; Propenoyl-CoA; O-Acetyl-L-serine; 3-Hydroxypropanoate; O-Succinyl-L-homoserine; 4-Methylthio-2-oxobutanoic acid; Trithionate; Tetrathionate; S-Methyl-L-methionine; 2-(Methylthio)ethanesulfonate; S,S-Dimethyl-beta-propiothetin; 3-(Methylthio)propanoate; Dimethyl sulfone; Dimethyl sulfoxide; Methanesulfonic acid; Alkanesulfonate; S-Sulfanylglutathione; Polysulfide; 3-(Methylthio)propanoyl-CoA; 3-(Methylthio)acryloyl-CoA; (2R)-2-Hydroxy-4-(methylsulfanyl)butanoate; (2R)-4-(Dimethylsulfaniumyl)-2-hydroxybutanoate; Protein-trisulfide; 3-Aminopropyl(dimethyl)sulfanium; 3-Dimethylsulfoniopropionaldehyde

[Modules complete in this genome]
  Cysteine biosynthesis, serine => cysteine (M00021)
  Assimilatory sulfate reduction, sulfate => H2S (M00176)

[Related pathways]
  Glycine, serine and threonine metabolism; Cysteine and methionine metabolism; Propanoate metabolism; Methane metabolism; Other carbon fixation pathways
